MapMan bin: Secondary metabolism > phenolics > flavonoid biosynthesis > isoflavonoids > isoflavone synthase
Species: Malus domestica
Database: MapMan bin assignment (PLAZA 5.0)
Identifier: 9.2.2.9.1
Parent bin: Secondary metabolism > phenolics > flavonoid biosynthesis > isoflavonoids

Genes assigned to this bin (3):
- MD11G1115200
- MD11G1115400
- MD14G1063000
